superpathway of glycosphingolipids biosynthesis

Organism: Homo sapiens
Source: HumanCyc (gene list; steps from MetaCyc)
The source copy stores no step order; order and directions below are inferred from shared metabolites.

Reaction steps:
1. UDP-α-D-glucose + an N-acylsphingosine => a β-D-glucosyl-N-acylsphingosine + UDP + H+ (EC 2.4.1.80; CERAMIDE-GLUCOSYLTRANSFERASE-RXN)
   enzyme: ceramide glucosyltransferase, encoded by UGCG; located in membrane, endoplasmic reticulum, cytoplasm, extracellular space
2. UDP-α-D-galactose + a β-D-glucosyl-N-acylsphingosine => a lactosylceramide + H+ + UDP (EC 2.4.1.274; RXN-12119)
   enzyme: glucosylceramide β-1,4-galactosyltransferase, encoded by B4GALT6
3. CMP-N-acetyl-β-neuraminate + a lactosylceramide => a ganglioside GM3 + CMP + H+ (EC 2.4.3.9; 2.4.99.9-RXN)
   enzyme: lactosylceramide α-2,3-sialyltransferase, encoded by ST3GAL5; located in plasma membrane (sensu Animalia), Golgi apparatus
4. CMP-N-acetyl-β-neuraminate + a ganglioside GM3 => a ganglioside GD3 + CMP + H+ (EC 2.4.3.8; RXN-18275)
   enzyme: ganglioside GM3 α-2,8-sialyltransferase, encoded by ST8SIA1; located in membrane, Golgi apparatus
5. CMP-N-acetyl-β-neuraminate + a ganglioside GD3 => a ganglioside GT3 + CMP + H+ (EC 2.4.3.8; RXN-18285)
   enzyme: ganglioside GD3 α-2,8-sialyltransferase, encoded by ST8SIA1; located in membrane, Golgi apparatus
6. UDP-N-acetyl-α-D-galactosamine + a ganglioside GT3 => a ganglioside GT2 + H+ + UDP (EC 2.4.1.92; RXN-18294)
   enzyme: ganglioside GT3 β-1,4 N-acetylgalactosaminyltransferase, encoded by B4GALNT1; located in membrane, Golgi apparatus
7. UDP-α-D-galactose + a ganglioside GT2 => a ganglioside GT1c + UDP + H+ (EC 2.4.1.62; RXN-18295)
   enzyme: ganglioside GT2 β-1,3-galactosyltransferase, encoded by B3GALT4
8. CMP-N-acetyl-β-neuraminate + a ganglioside GT1c => a ganglioside GQ1c + CMP + H+ (EC 2.4.3.2; RXN-18296)
   enzyme: ganglioside GT1c alpha-2,3-N-acetylneuraminyltransferase, encoded by ST3GAL3; located in membrane, Golgi apparatus
9. CMP-N-acetyl-β-neuraminate + a ganglioside GQ1c => a ganglioside GP1c + CMP + H+ (EC 2.4.3.8; RXN-18297)
   enzyme: ganglioside GQ1c α-2,8-sialyltransferase, encoded by ST8SIA1; located in membrane, Golgi apparatus
10. UDP-N-acetyl-α-D-glucosamine + a lactosylceramide => a lactotriaosylceramide + UDP + H+ (EC 2.4.1.206; 2.4.1.206-RXN)
   enzyme: lactosylceramide 1,3-N-acetyl-β-D-glucosaminyltransferase, encoded by B3GNT5; located in membrane
   follows step 2
11. UDP-α-D-galactose + a lactotriaosylceramide => a neolactotetraosylceramide + UDP + H+ (EC 2.4.1.275; RXN-12229)
   enzyme: lactotriaosylceramide β-1,4-galactosyltransferase, encoded by B4GALT3, B4GALT1; located in membrane, Golgi apparatus
   enzyme: lactotriaosylceramide β-1,4-galactosyltransferase, encoded by B4GALT4
12. UDP-N-acetyl-α-D-glucosamine + a neolactotetraosylceramide => a neolactopentaosylceramide + UDP + H+ (EC 2.4.1.149; 2.4.1.163-RXN)
   enzyme: neolactotetraosylceramide β-1,3-galactosyltransferase, encoded by B3GNT2; cofactors: Mn2+; located in membrane, Golgi apparatus
13. UDP-α-D-galactose + a neolactopentaosylceramide => a neolactohexaosylceramide + UDP + H+ (EC 2.4.1.275; RXN-18306)
   enzyme: neolactopentaosylceramide β-1,4-galactosyltransferase, encoded by B4GALT2, B4GALT1; located in membrane, Golgi apparatus
   enzyme: neolactopentaosylceramide β-1,4-galactosyltransferase, encoded by B4GALT4
14. UDP-N-acetyl-α-D-glucosamine + a neolactohexaosylceramide => a neolactoheptaosylceramide + UDP + H+ (EC 2.4.1.149; RXN-18307)
   enzyme: neolactohexaosylceramide β-1,3-galactosyltransferase, encoded by B3GNT2; cofactors: Mn2+; located in membrane, Golgi apparatus
15. UDP-α-D-galactose + a neolactoheptaosylceramide => a neolactooctaosylceramide + UDP + H+ (EC 2.4.1.275; RXN-18308)
   enzyme: neolactoheptaosylceramide β-1,4-galactosyltransferase, encoded by B4GALT1; located in membrane, Golgi apparatus
16. CMP-N-acetyl-β-neuraminate + a neolactooctaosylceramide => a sialyl-(2,3)-neolactoheptaosylceramide + CMP + H+ (EC 2.4.3.6; RXN-18311)
   enzyme: neolactooctaosylceramide alpha-2,3-sialyltransferase, encoded by ST3GAL6; located in membrane, Golgi apparatus
17. UDP-N-acetyl-α-D-galactosamine + a ganglioside GD3 => a ganglioside GD2 + H+ + UDP (EC 2.4.1.92; RXN-18274)
   enzyme: ganglioside GD3 β-1,4 N-acetylgalactosaminyltransferase, encoded by B4GALNT1; located in membrane, Golgi apparatus
   follows step 4
18. UDP-α-D-galactose + a ganglioside GD2 => a ganglioside GD1b + UDP + H+ (EC 2.4.1.62; RXN-18278)
   enzyme: ganglioside GD2 β-1,3-galactosyltransferase, encoded by B3GALT4
19. CMP-N-acetyl-β-neuraminate + a ganglioside GD1b => a ganglioside GT1b + CMP + H+ (EC 2.4.3.2; RXN-18279)
   enzyme: ganglioside GD1b alpha-2,3-N-acetylneuraminyltransferase, encoded by ST3GAL3; located in membrane, Golgi apparatus
20. CMP-N-acetyl-β-neuraminate + a ganglioside GT1b => a ganglioside GQ1b + CMP + H+ (EC 2.4.3.8; RXN-18281)
   enzyme: ganglioside GT1b α-2,8-sialyltransferase, encoded by ST8SIA1; located in membrane, Golgi apparatus
21. UDP-N-acetyl-α-D-galactosamine + a ganglioside GM3 => a ganglioside GM2 + H+ + UDP (EC 2.4.1.92; 2.4.1.92-RXN)
   enzyme: ganglioside GM3 β-1,4 N-acetylgalactosaminyltransferase, encoded by B4GALNT1; located in membrane, Golgi apparatus
   follows step 3
22. UDP-α-D-galactose + a ganglioside GM2 <=> a ganglioside GM1a + H+ + UDP (EC 2.4.1.62; GANGLIOSIDE-GALACTOSYLTRANSFERASE-RXN)
   enzyme: ganglioside GM2 β-1,3-galactosyltransferase, encoded by B3GALT4
23. a ganglioside GM1a + CMP-N-acetyl-β-neuraminate => a ganglioside GD1a + CMP + H+ (EC 2.4.99.2; 2.4.99.2-RXN)
   enzyme: ganglioside GM1a α-2,3-N-acetylneuraminyltransferase, encoded by ST3GAL3; located in membrane, Golgi apparatus
   enzyme: ganglioside GM1 α-2,3-sialyltransferase, encoded by ST3GAL2; located in membrane, Golgi apparatus
24. CMP-N-acetyl-β-neuraminate + a ganglioside GD1a => a ganglioside GT1a + CMP + H+ (EC 2.4.3.8; RXN-18280)
   enzyme: ganglioside GD1a α-2,8-sialyltransferase, encoded by ST8SIA1; located in membrane, Golgi apparatus
25. CMP-N-acetyl-β-neuraminate + a neolactohexaosylceramide => a sialyl-(2,3)-neolactohexaosylceramide + CMP + H+ (EC 2.4.3.6; RXN-18312)
   enzyme: neolactohexaosylceramide alpha-2,3-sialyltransferase, encoded by ST3GAL6; located in membrane, Golgi apparatus
   follows step 13
26. UDP-N-acetyl-α-D-galactosamine + a lactosylceramide => a ganglioside GA2 + H+ + UDP (EC 2.4.1.92; RXN-18271)
   enzyme: lactosylceramide β-1,4 N-acetylgalactosaminyltransferase, encoded by B4GALNT1; located in membrane, Golgi apparatus
   follows step 2
27. UDP-α-D-galactose + a ganglioside GA2 => a ganglioside GA1 + UDP + H+ (EC 2.4.1.62; RXN-18270)
   enzyme: ganglioside GA2 β-1,3-galactosyltransferase, encoded by B3GALT4
28. CMP-N-acetyl-β-neuraminate + a ganglioside GA1 => a ganglioside GM1b + CMP + H+ (EC 2.4.3.4; RXN-18287)
   enzyme: ganglioside GA1 alpha-2,3-sialyltransferase, encoded by ST3GAL2; located in membrane, Golgi apparatus
29. CMP-N-acetyl-β-neuraminate + a ganglioside GM1b => a ganglioside GD1c + CMP + H+ (EC 2.4.3.8; RXN-18286)
   enzyme: ganglioside GM1b α-2,8-sialyltransferase, encoded by ST8SIA1; located in membrane, Golgi apparatus
30. UDP-α-D-galactose + a lactosylceramide => a globotriosylceramide + H+ + UDP (EC 2.4.1.228; 2.4.1.228-RXN)
   enzyme: lactosylceramide 4-α-galactosyltransferase, encoded by A4GALT; located in plasma membrane (sensu Animalia), Golgi apparatus
   follows step 2
31. UDP-N-acetyl-α-D-galactosamine + a globotriosylceramide => a globotetraosylceramide + H+ + UDP (EC 2.4.1.79; 2.4.1.79-RXN)
   enzyme: globotriaosylceramide 3-β-N-acetylgalactosaminyltransferase, encoded by B3GALNT1; located in membrane, Golgi apparatus
32. UDP-α-D-galactose + a globotetraosylceramide => SSEA-3 + H+ + UDP (EC 2.4.1.-; RXN-18298)
   enzyme: globotetraosylceramide β-1,3-galactosyltransferase, encoded by B3GALT5
33. CMP-N-acetyl-β-neuraminate + SSEA-3 => SSEA-4 + CMP + H+ (EC 2.4.3.4; RXN-18299)
   enzyme: SSEA-3 α-2,3-sialyltransferase, encoded by ST3GAL2; located in membrane, Golgi apparatus
34. GDP-β-L-fucose + SSEA-3 => globo H + GDP + H+ (EC 2.4.1.-; RXN-18300)
   enzyme: SSEA-3 α-2-fucosyltransferase, encoded by FUT2; located in Golgi apparatus, Golgi membrane
   enzyme: SSEA-3 2-α-L-fucosyltransferase, encoded by FUT1; located in plasma membrane (sensu Animalia), Golgi apparatus
   follows step 32
35. UDP-α-D-galactose + a lactotriaosylceramide => a lactotetraosylceramide + UDP + H+ (EC 2.4.1.86; 2.4.1.86-RXN)
   enzyme: lactotriaosylceramide β-1,3-galactosyltransferase, encoded by B3GALT5
   enzyme: UDP-galactose:lactotriaosylceramide β-1,3-galactosyltransferase, encoded by B3GALT1; located in membrane, Golgi apparatus
   follows step 10
36. CMP-N-acetyl-β-neuraminate + a lactotetraosylceramide => a ganglioside 3'-isoLM1 + CMP + H+ (EC 2.4.3.9; RXN-18309)
   enzyme: lactotetraosylceramide α-2,3-sialyltransferase, encoded by ST3GAL5; located in plasma membrane (sensu Animalia), Golgi apparatus
37. CMP-N-acetyl-β-neuraminate + a ganglioside 3'-isoLM1 => a ganglioside 3',6'-isoLD1 + CMP + H+ (EC 2.4.3.1; RXN-18310)
   enzyme: ganglioside 3'-isoLM1 α-2,6-sialyltransferase, encoded by ST6GAL1; located in membrane, Golgi apparatus
38. UDP-N-acetyl-α-D-galactosamine + a globotetraosylceramide => Forssman globoside + H+ + UDP (EC 2.4.1.88; 2.4.1.88-RXN)
   enzyme: globoside α-1,3-N-acetylgalactosaminyltransferase, encoded by GBGT1; located in membrane
   follows step 31
39. a lactotetraosylceramide + GDP-β-L-fucose => a III2-α-fucosyllactotetraosylceramide + GDP + H+ (EC 2.4.1.69; GALACTOSIDE-2-L-FUCOSYLTRANSFERASE-RXN; location: Golgi lumen, cytosol)
   enzyme: lactotetraosylceramide α-2-fucosyltransferase, encoded by FUT2; located in Golgi apparatus, Golgi membrane
   follows step 35
40. β-D-galactosyl-1,4-N-acetyl-β-D-glucosaminyl-1,3-β-D-galactosyl-1,4-β-D-glucosylceramide + CMP-N-acetyl-β-neuraminate <=> a ganglioside LM1 + CMP (EC 2.4.99.10; 2.4.99.10-RXN)
   enzyme: neolactotetraosylceramide alpha-2,3-sialyltransferase, encoded by ST3GAL6, ST3GAL4; located in membrane, Golgi apparatus
   follows step 11
41. CMP-N-acetyl-β-neuraminate + a neolactotetraosylceramide => a ganglioside 6'-LM1 + CMP + H+ (EC 2.4.3.1; RXN-18313)
   enzyme: neolactosylceramide α-2,6-sialyltransferase, encoded by ST6GAL1; located in membrane, Golgi apparatus
   follows step 11
42. CMP-N-acetyl-β-neuraminate + a lactosylceramide => an N-acetyl-α-neuraminyl-(2→6)-β-galactosyl-(1→4)-β-D-glucosyl-(1↔1)-ceramide + CMP + H+ (EC 2.4.3.1; 2.4.99.11-RXN)
   enzyme: lactosylceramide α-2,6-sialyltransferase, encoded by ST6GAL1; located in membrane, Golgi apparatus
   follows step 2

Genes (27): UGCG, B4GALT6, ST3GAL5, ST8SIA1, B4GALNT1, B3GALT4, ST3GAL3, B3GNT5, B4GALT3, B4GALT4, B4GALT1, B3GNT2, B4GALT2, ST3GAL6, ST3GAL2, A4GALT, B3GALNT1, B3GALT5, FUT2, FUT1, B3GALT1, ST6GAL1, GBGT1, ST3GAL4, B3GNT4, ST8SIA2, ST8SIA3

Identifier: PWY-7835
Pathway class: Sphingolipid Biosynthesis
Sub-pathways: ganglio-series glycosphingolipids biosynthesis; globo-series glycosphingolipids biosynthesis; lacto-series glycosphingolipids biosynthesis; neolacto-series glycosphingolipids biosynthesis
Expected taxonomic range: Metazoa
